# Folate biosynthesis - Corynebacterium sanguinis
KEGG pathway csan00790
Organism: Corynebacterium sanguinis (Prokaryotes > Bacteria > Actinomycetota > Corynebacterium)
The steps and any description are KEGG's general ones. This genome's genes are matched to them by orthology.
Class: Metabolism > Metabolism of cofactors and vitamins

[Tetrahydrofolate biosynthesis, GTP => THF (module M00126, complete in this genome)]
1) GTP => Formamidopyrimidine nucleoside triphosphate. GTP + H2O <=> Formamidopyrimidine nucleoside triphosphate (R00428, EC 3.5.4.16). Catalysed by GTP cyclohydrolase IA: folE (E3227_05500).
2) Formamidopyrimidine nucleoside triphosphate => 2,5-Diaminopyrimidine nucleoside triphosphate. Formamidopyrimidine nucleoside triphosphate + H2O <=> 2,5-Diaminopyrimidine nucleoside triphosphate + Formate (R05046, EC 3.5.4.16). Catalysed by GTP cyclohydrolase IA: folE.
3) 2,5-Diaminopyrimidine nucleoside triphosphate <=> 2,5-Diamino-6-(5'-triphosphoryl-3',4'-trihydroxy-2'-oxopentyl)-amino-4-oxopyrimidine (R05048, EC 3.5.4.16). Catalysed by GTP cyclohydrolase IA: folE.
4) 2,5-Diamino-6-(5'-triphosphoryl-3',4'-trihydroxy-2'-oxopentyl)-amino-4-oxopyrimidine => 7,8-Dihydroneopterin 3'-triphosphate. 7,8-Dihydroneopterin 3'-triphosphate + H2O <=> 2,5-Diamino-6-(5'-triphosphoryl-3',4'-trihydroxy-2'-oxopentyl)-amino-4-oxopyrimidine (R04639, EC 3.5.4.16). Catalysed by GTP cyclohydrolase IA: folE.
5) 7,8-Dihydroneopterin 3'-triphosphate => Dihydroneopterin phosphate. Reaction R04638. No gene is listed for this step.
6) Dihydroneopterin phosphate => 7,8-Dihydroneopterin. Reaction R04621. No gene is listed for this step.
* Alternative to steps 5-6: 7,8-Dihydroneopterin 3'-triphosphate => 7,8-Dihydroneopterin. 7,8-Dihydroneopterin 3'-triphosphate + 3 H2O <=> 7,8-Dihydroneopterin + 3 Orthophosphate (R04620, EC 3.1.3.1). Catalysed by alkaline phosphatase D: E3227_06575.
7) 7,8-Dihydroneopterin => 6-(Hydroxymethyl)-7,8-dihydropterin. 7,8-Dihydroneopterin <=> Glycolaldehyde + 6-(Hydroxymethyl)-7,8-dihydropterin (R03504, EC 4.1.2.25). Catalysed by 7,8-dihydroneopterin aldolase/epimerase/oxygenase: folB (E3227_05510).
8) 6-(Hydroxymethyl)-7,8-dihydropterin => 6-Hydroxymethyl-7,8-dihydropterin diphosphate. ATP + 6-(Hydroxymethyl)-7,8-dihydropterin <=> AMP + 6-Hydroxymethyl-7,8-dihydropterin diphosphate (R03503, EC 2.7.6.3). Catalysed by 2-amino-4-hydroxy-6-hydroxymethyldihydropteridine diphosphokinase: folK (E3227_05515).
9) From the product of step 7: 6-(Hydroxymethyl)-7,8-dihydropterin => Dihydropteroate. 6-(Hydroxymethyl)-7,8-dihydropterin + 4-Aminobenzoate <=> Dihydropteroate + H2O (R03066, EC 2.5.1.15). Catalysed by dihydropteroate synthase: folP (E3227_05505).
10) From the product of step 8: 6-Hydroxymethyl-7,8-dihydropterin diphosphate => Dihydropteroate. 6-Hydroxymethyl-7,8-dihydropterin diphosphate + 4-Aminobenzoate <=> Diphosphate + Dihydropteroate (R03067, EC 2.5.1.15). Catalysed by dihydropteroate synthase: folP.
11) Dihydropteroate => Dihydrofolate. ATP + Dihydropteroate + L-Glutamate <=> ADP + Orthophosphate + Dihydrofolate (R02237, EC 6.3.2.12, 6.3.2.17). Catalysed by dihydrofolate synthase / folylpolyglutamate synthase: E3227_06525.
12) Dihydrofolate <=> Tetrahydrofolate. Tetrahydrofolate + NAD+ <=> Dihydrofolate + NADH + H+ (R00936, EC 1.5.1.3). Catalysed by dihydrofolate reductase: E3227_00735. Alternatively: Tetrahydrofolate + NADP+ <=> Dihydrofolate + NADPH + H+ (R00939, EC 1.5.1.3). Catalysed by dihydrofolate reductase: E3227_00735.

[Further reactions]
* GTP => 2,5-Diamino-6-(5-phospho-D-ribosylamino)pyrimidin-4(3H)-one. GTP + 4 H2O <=> Formate + 2,5-Diamino-6-(5-phospho-D-ribosylamino)pyrimidin-4(3H)-one + 2 Orthophosphate (R00425, EC 3.5.4.25). Catalysed by 3,4-dihydroxy 2-butanone 4-phosphate synthase / GTP cyclohydrolase II: E3227_09030.
* Adenylated molybdopterin => Molybdoenzyme molybdenum cofactor. Adenylated molybdopterin + Molybdate <=> Molybdoenzyme molybdenum cofactor + AMP + H2O (R09735, EC 2.10.1.1). Catalysed by molybdopterin molybdotransferase: E3227_00560.
* 7,8-Dihydroneopterin => 7,8-Dihydroxanthopterin. 7,8-Dihydroneopterin + Oxygen <=> 7,8-Dihydroxanthopterin + Formate + Glycolaldehyde (R11037, EC 1.13.11.81). Catalysed by 7,8-dihydroneopterin aldolase/epimerase/oxygenase: folB.
* 7,8-Dihydroneopterin <=> 7,8-Dihydromonapterin (R11073, EC 5.1.99.8). Catalysed by 7,8-dihydroneopterin aldolase/epimerase/oxygenase: folB.
* Dihydrofolate <=> Folate. Dihydrofolate + NAD+ <=> Folate + NADH + H+ (R02235, EC 1.5.1.3). Catalysed by dihydrofolate reductase: E3227_00735.
* Folate => Tetrahydrofolate. Tetrahydrofolate + 2 NAD+ <=> Folate + 2 NADH + 2 H+ (R00937, EC 1.5.1.3). Catalysed by dihydrofolate reductase: E3227_00735.
* Tetrahydrofolate <=> THF-L-glutamate. ATP + Tetrahydrofolate + L-Glutamate <=> ADP + Orthophosphate + THF-L-glutamate (R00942, EC 6.3.2.17). Catalysed by dihydrofolate synthase / folylpolyglutamate synthase: E3227_06525.
* Folate => Tetrahydrofolate. Tetrahydrofolate + 2 NADP+ <=> Folate + 2 NADPH + 2 H+ (R00940, EC 1.5.1.3). Catalysed by dihydrofolate reductase: E3227_00735.
* Dihydrofolate <=> Folate. Dihydrofolate + NADP+ <=> Folate + NADPH + H+ (R02236, EC 1.5.1.3). Catalysed by dihydrofolate reductase: E3227_00735.
* 7,8-Dihydrobiopterin => Tetrahydrobiopterin. Tetrahydrobiopterin + NADP+ <=> 7,8-Dihydrobiopterin + NADPH + H+ (R11765, EC 1.5.1.3). Catalysed by dihydrofolate reductase: E3227_00735.
* Chorismate => 4-Amino-4-deoxychorismate. Chorismate + L-Glutamine <=> 4-Amino-4-deoxychorismate + L-Glutamate (R01716, EC 2.6.1.85). Catalysed by para-aminobenzoate synthetase: pabB (E3227_07855).
* 4-Amino-4-deoxychorismate => 4-Aminobenzoate. 4-Amino-4-deoxychorismate <=> 4-Aminobenzoate + Pyruvate (R05553, EC 4.1.3.38). Catalysed by 4-amino-4-deoxychorismate lyase: E3227_05810.
* THF-polyglutamate <=> THF-polyglutamate. ATP + THF-polyglutamate(n) + L-Glutamate <=> ADP + Orthophosphate + THF-polyglutamate(n+1) (R04241, EC 6.3.2.17). Catalysed by dihydrofolate synthase / folylpolyglutamate synthase: E3227_06525.

[Other genes on the map]
* [EC:3.1.3.1]

[Modules complete in this genome]
* Tetrahydrofolate biosynthesis, GTP => THF (M00126)
